IMP biosynthesis via salvage pathway in Rhynochetos jubatus

Class: Purine metabolism. Proteins placed by automatic annotation (unreviewed entries).

Sub-pathway: IMP from hypoxanthine
Step 1 of 1: hypoxanthine phosphoribosyltransferase (EC 2.4.2.8). Genes: Prtfdc1 (RHYJUB_R06413, A0A7K6RID2)
  IMP + diphosphate = hypoxanthine + 5-phospho-alpha-D-ribose 1-diphosphate [RHEA:17973]
Step 1 of 1: hypoxanthine phosphoribosyltransferase (EC 2.4.2.8). Genes: Hprt1_0 (RHYJUB_R10370, A0A7K6SFE4)
  IMP + diphosphate = hypoxanthine + 5-phospho-alpha-D-ribose 1-diphosphate [RHEA:17973]
  GMP + diphosphate = guanine + 5-phospho-alpha-D-ribose 1-diphosphate [RHEA:25424]

Not placed at a step:
Other members. Genes: Ampd1 (RHYJUB_R08823, A0A7K6RGG4), Ampd3 (RHYJUB_R08730, A0A7K6RW87)
